Organism: Thermomonospora cellulosilytica. Proteins placed by automatic annotation (unreviewed entries).

Sub-pathway: sn-glycerol 3-phosphate from glycerol
Step 1 of 1: glycerol kinase (EC 2.7.1.30). Genes: glpK (HNR21_001258, A0A7W3MV04), glpK (HNR21_001255, A0A7W3MV14), glpK (HNR21_002790, A0A7W3MXX7)
  glycerol + ATP = sn-glycerol 3-phosphate + ADP + H(+) [RHEA:21644]

Pathway: glycerol degradation via glycerol kinase pathway (polyol metabolism) in Thermomonospora cellulosilytica.
